Organism: Rattus norvegicus (translated from human by orthology)

Regulation collected from pathway and interaction resources:
- A0A8I6A2T9 activates [this gene product] [PhosphoSite, REACH, RLIMS-P, SIGNOR, Sparser, iPTMnet; PMID 23260667, 25888627, 26476214, 29597073, 32863957]
- Cdk1 (Cyclin-dependent kinase 1) inhibits [this gene product] [SIGNOR; PMID 36967563]
- Prkaca activates [this gene product] [PhosphoSite, SIGNOR, Sparser; PMID 32401166]
- E2f4 regulates transcription of [this gene product] [HTRIdb; PMID 17531812]
- Phosphorylation at Ser688 by A0A8I6A2T9 [PhosphoSite, REACH, RLIMS-P, SIGNOR, Sparser; PMID 23260667, 25888627, 26476214, 29597073, 32863957]

Target: Morc2
Identifier: D4A2C4